Organism: Tepidimonas taiwanensis. Proteins placed by automatic annotation (unreviewed entries).

Other members. Genes: xapA (Ttaiw_01969, A0A554X353)

Pathway: purine nucleoside salvage (purine metabolism) in Tepidimonas taiwanensis.
